Organism: Novosphingobium fluoreni. Proteins placed by automatic annotation (unreviewed entries).

Sub-pathway: L-seryl-tRNA(Sec) from L-serine and tRNA(Sec)
Step 1 of 1: serine--tRNA ligase (EC 6.1.1.11). Genes: serS (GGR39_002327, A0A7W6C202)
  tRNA(Sec) + L-serine + ATP = L-seryl-tRNA(Sec) + AMP + diphosphate + H(+) [RHEA:42580]
  tRNA(Ser) + L-serine + ATP = L-seryl-tRNA(Ser) + AMP + diphosphate + H(+) [RHEA:12292]

Pathway: selenocysteinyl-tRNA(Sec) biosynthesis (aminoacyl-trna biosynthesis) in Novosphingobium fluoreni.
